A KEGG organism pathway
Organism: Cellulosilyticum sp. WCF-2 (Prokaryotes > Bacteria > Clostridia > Cellulosilyticum)
Genes are placed on KEGG's reference pathway by orthology. The organism may not use every step.

Reactions:
L-Tyrosine => L-Tyrosyl-tRNA(Tyr). ATP + L-Tyrosine + tRNA(Tyr) <=> AMP + Diphosphate + L-Tyrosyl-tRNA(Tyr) (R02918, EC 6.1.1.1). Catalysed by tyrosyl-tRNA synthetase: EKH84_12530.
L-Alanine => L-Alanyl-tRNA. ATP + L-Alanine + tRNA(Ala) <=> AMP + Diphosphate + L-Alanyl-tRNA (R03038, EC 6.1.1.7). Catalysed by alanyl-tRNA synthetase: alaS (EKH84_13015), EKH84_07750.
L-Arginine => L-Arginyl-tRNA(Arg). ATP + L-Arginine + tRNA(Arg) <=> AMP + Diphosphate + L-Arginyl-tRNA(Arg) (R03646, EC 6.1.1.19). Catalysed by arginyl-tRNA synthetase: EKH84_02820.
L-Aspartate => L-Aspartyl-tRNA(Asn). ATP + L-Aspartate + tRNA(Asn) <=> AMP + Diphosphate + L-Aspartyl-tRNA(Asn) (R03647, EC 6.1.1.23). Catalysed by nondiscriminating aspartyl-tRNA synthetase: aspS (EKH84_02710).
L-Asparagine => L-Asparaginyl-tRNA(Asn). ATP + L-Asparagine + tRNA(Asn) <=> AMP + Diphosphate + L-Asparaginyl-tRNA(Asn) (R03648, EC 6.1.1.22). Catalysed by asparaginyl-tRNA synthetase: asnS (EKH84_15815).
L-Asparaginyl-tRNA(Asn) => L-Aspartyl-tRNA(Asn). L-Asparaginyl-tRNA(Asn) + L-Glutamate + Orthophosphate + ADP <=> L-Aspartyl-tRNA(Asn) + L-Glutamine + ATP + H2O (R04212, EC 6.3.5.6). Catalysed by aspartyl-tRNA(Asn)/glutamyl-tRNA(Gln) amidotransferase subunit A: gatA (EKH84_02720); aspartyl-tRNA(Asn)/glutamyl-tRNA(Gln) amidotransferase subunit B: gatB (EKH84_02715); aspartyl-tRNA(Asn)/glutamyl-tRNA(Gln) amidotransferase subunit C: gatC (EKH84_02725).
L-Cysteine => L-Cysteinyl-tRNA(Cys). ATP + L-Cysteine + tRNA(Cys) <=> AMP + Diphosphate + L-Cysteinyl-tRNA(Cys) (R03650, EC 6.1.1.16). Catalysed by cysteinyl-tRNA synthetase: EKH84_09325.
L-Glutamine => Glutaminyl-tRNA. ATP + L-Glutamine + tRNA(Gln) <=> AMP + Diphosphate + Glutaminyl-tRNA (R03652, EC 6.1.1.18). Catalysed by glutaminyl-tRNA synthetase: EKH84_09255.
Glutaminyl-tRNA => L-Glutamyl-tRNA(Gln). Glutaminyl-tRNA + L-Glutamate + Orthophosphate + ADP <=> L-Glutamyl-tRNA(Gln) + L-Glutamine + ATP + H2O (R03905, EC 6.3.5.7). Catalysed by aspartyl-tRNA(Asn)/glutamyl-tRNA(Gln) amidotransferase subunit A: gatA; aspartyl-tRNA(Asn)/glutamyl-tRNA(Gln) amidotransferase subunit B: gatB; aspartyl-tRNA(Asn)/glutamyl-tRNA(Gln) amidotransferase subunit C: gatC.
Glycine => Glycyl-tRNA(Gly). ATP + Glycine + tRNA(Gly) <=> AMP + Diphosphate + Glycyl-tRNA(Gly) (R03654, EC 6.1.1.14). Catalysed by glycyl-tRNA synthetase: EKH84_14465.
L-Histidine => L-Histidyl-tRNA(His). ATP + L-Histidine + tRNA(His) <=> AMP + Diphosphate + L-Histidyl-tRNA(His) (R03655, EC 6.1.1.21). Catalysed by histidyl-tRNA synthetase: EKH84_08540.
L-Isoleucine => L-Isoleucyl-tRNA(Ile). ATP + L-Isoleucine + tRNA(Ile) <=> AMP + Diphosphate + L-Isoleucyl-tRNA(Ile) (R03656, EC 6.1.1.5). Catalysed by isoleucyl-tRNA synthetase: EKH84_00025.
L-Leucine => L-Leucyl-tRNA. ATP + L-Leucine + tRNA(Leu) <=> AMP + Diphosphate + L-Leucyl-tRNA (R03657, EC 6.1.1.4). Catalysed by leucyl-tRNA synthetase: EKH84_09160.
L-Lysine => L-Lysyl-tRNA. ATP + L-Lysine + tRNA(Lys) <=> AMP + Diphosphate + L-Lysyl-tRNA (R03658, EC 6.1.1.6). Catalysed by lysyl-tRNA synthetase, class II: lysS (EKH84_20385).
L-Methionine => L-Methionyl-tRNA. ATP + L-Methionine + tRNA(Met) <=> AMP + Diphosphate + L-Methionyl-tRNA (R03659, EC 6.1.1.10). Catalysed by methionyl-tRNA synthetase: metG (EKH84_06480).
L-Methionyl-tRNA + 10-Formyltetrahydrofolate <=> Tetrahydrofolate + N-Formylmethionyl-tRNA (R03940, EC 2.1.2.9). Catalysed by methionyl-tRNA formyltransferase: EKH84_21370, EKH84_11335.
L-Phenylalanine => L-Phenylalanyl-tRNA(Phe). ATP + L-Phenylalanine + tRNA(Phe) <=> AMP + Diphosphate + L-Phenylalanyl-tRNA(Phe) (R03660, EC 6.1.1.20). Catalysed by phenylalanyl-tRNA synthetase alpha chain: pheS (EKH84_15860); phenylalanyl-tRNA synthetase beta chain: EKH84_15855.
L-Proline => L-Prolyl-tRNA(Pro). ATP + L-Proline + tRNA(Pro) <=> AMP + Diphosphate + L-Prolyl-tRNA(Pro) (R03661, EC 6.1.1.15). Catalysed by prolyl-tRNA synthetase: EKH84_02660.
L-Serine => L-Seryl-tRNA(Ser). ATP + L-Serine + tRNA(Ser) <=> AMP + Diphosphate + L-Seryl-tRNA(Ser) (R03662, EC 6.1.1.11). Catalysed by seryl-tRNA synthetase: serS (EKH84_07075).
L-Threonine => L-Threonyl-tRNA(Thr). ATP + L-Threonine + tRNA(Thr) <=> AMP + Diphosphate + L-Threonyl-tRNA(Thr) (R03663, EC 6.1.1.3). Catalysed by threonyl-tRNA synthetase: thrS (EKH84_17630), thrS (EKH84_03795).
L-Tryptophan => L-Tryptophanyl-tRNA(Trp). ATP + L-Tryptophan + tRNA(Trp) <=> AMP + Diphosphate + L-Tryptophanyl-tRNA(Trp) (R03664, EC 6.1.1.2). Catalysed by tryptophanyl-tRNA synthetase: trpS (EKH84_17850).
L-Valine => L-Valyl-tRNA(Val). ATP + L-Valine + tRNA(Val) <=> AMP + Diphosphate + L-Valyl-tRNA(Val) (R03665, EC 6.1.1.9). Catalysed by valyl-tRNA synthetase: EKH84_11775.
L-Aspartate => L-Aspartyl-tRNA(Asp). tRNA(Asp) + L-Aspartate + ATP <=> L-Aspartyl-tRNA(Asp) + Diphosphate + AMP (R05577, EC 6.1.1.12, 6.1.1.23). Catalysed by aspartyl-tRNA synthetase: aspS (EKH84_08545); nondiscriminating aspartyl-tRNA synthetase: aspS.
L-Glutamate => L-Glutamyl-tRNA(Glu). tRNA(Glu) + L-Glutamate + ATP <=> L-Glutamyl-tRNA(Glu) + Diphosphate + AMP (R05578, EC 6.1.1.17). Catalysed by glutamyl-tRNA synthetase: EKH84_09590.
L-Serine => L-Seryl-tRNA(Sec). ATP + L-Serine + tRNA(Sec) <=> AMP + Diphosphate + L-Seryl-tRNA(Sec) (R08218, EC 6.1.1.11). Catalysed by seryl-tRNA synthetase: serS.

Other genes on the map:
EKH84_02920: tRNA-Ala [K14218]
EKH84_03250: tRNA-Ala [K14218]
EKH84_05620: tRNA-Ala [K14218]
EKH84_08060: tRNA-Ala [K14218]
EKH84_19895: tRNA-Ala [K14218]
EKH84_19845: tRNA-Arg [K14219]
EKH84_19850: tRNA-Arg [K14219]
EKH84_03600: tRNA-Arg [K14219]
EKH84_08340: tRNA-Arg [K14219]
EKH84_08370: tRNA-Arg [K14219]
EKH84_07515: tRNA-Arg [K14219]
EKH84_08070: tRNA-Asn [K14220]
EKH84_08085: tRNA-Asn [K14220]
EKH84_17920: tRNA-Asn [K14220]
EKH84_17945: tRNA-Asn [K14220]
EKH84_19885: tRNA-Asn [K14220]
EKH84_02930: tRNA-Asp [K14221]
EKH84_03665: tRNA-Asp [K14221]
EKH84_17910: tRNA-Asp [K14221]
EKH84_19865: tRNA-Asp [K14221]
EKH84_08080: tRNA-Cys [K14222]
EKH84_08090: tRNA-Cys [K14222]
EKH84_05575: tRNA-Gln [K14223]
EKH84_03575: tRNA-Glu [K14224]
EKH84_03650: tRNA-Glu [K14224]
EKH84_08075: tRNA-Glu [K14224]
EKH84_09210: tRNA-Glu [K14224]
EKH84_19880: tRNA-Glu [K14224]
EKH84_15975: tRNA-Glu [K14224]
EKH84_03285: tRNA-Gly [K14225]
EKH84_03595: tRNA-Gly [K14225]
EKH84_06285: tRNA-Gly [K14225]
EKH84_08335: tRNA-Gly [K14225]
EKH84_08365: tRNA-Gly [K14225]
EKH84_03205: tRNA-Gly [K14225]
EKH84_03625: tRNA-Gly [K14225]
EKH84_06265: tRNA-Gly [K14225]
EKH84_08440: tRNA-Gly [K14225]
EKH84_05570: tRNA-His [K14226]
EKH84_08345: tRNA-His [K14226]
EKH84_03220: tRNA-Ile [K14227]
EKH84_03540: tRNA-Ile [K14227]
EKH84_08055: tRNA-Ile [K14227]
EKH84_19900: tRNA-Ile [K14227]
EKH84_06340: tRNA-Leu [K14228]
EKH84_08360: tRNA-Leu [K14228]
EKH84_08650: tRNA-Leu [K14228]
EKH84_02960: tRNA-Lys [K14229]
EKH84_03590: tRNA-Lys [K14229]
EKH84_03660: tRNA-Lys [K14229]
EKH84_08355: tRNA-Lys [K14229]
EKH84_09220: tRNA-Lys [K14229]
EKH84_02950: tRNA-Met [K14230]
EKH84_03690: tRNA-Met [K14230]
EKH84_05420: tRNA-Met [K14230]
EKH84_08310: tRNA-Met [K14230]
EKH84_17900: tRNA-Met [K14230]
EKH84_17930: tRNA-Met [K14230]
EKH84_19870: tRNA-Ile [K14230]
EKH84_20520: tRNA-Met [K14230]
EKH84_02955: tRNA-Phe [K14231]
EKH84_03695: tRNA-Phe [K14231]
EKH84_13080: tRNA-Phe [K14231]
EKH84_03655: tRNA-Pro [K14232]
EKH84_08445: tRNA-Pro [K14232]
EKH84_09215: tRNA-Pro [K14232]
EKH84_17745: tRNA-Pro [K14232]
EKH84_07685: tRNA-Pro [K14232]
EKH84_19915: tRNA-Ser [K14233]
EKH84_02905: tRNA-Ser [K14233]
EKH84_11575: tRNA-Thr [K14234]
EKH84_02940: tRNA-Thr [K14234]
EKH84_03680: tRNA-Thr [K14234]
EKH84_19840: tRNA-Thr [K14234]
EKH84_19875: tRNA-Thr [K14234]
EKH84_17915: tRNA-Trp [K14235]
EKH84_17940: tRNA-Trp [K14235]
EKH84_02945: tRNA-Tyr [K14236]
EKH84_03685: tRNA-Tyr [K14236]
EKH84_13075: tRNA-Tyr [K14236]
EKH84_02935: tRNA-Val [K14237]
EKH84_03670: tRNA-Val [K14237]
EKH84_17905: tRNA-Val [K14237]
EKH84_17935: tRNA-Val [K14237]
EKH84_19860: tRNA-Val [K14237]
EKH84_20515: tRNA-Val [K14237]

This pathway is Aminoacyl-tRNA biosynthesis - Cellulosilyticum sp. WCF-2.
KEGG pathway cew00970
Class: Genetic Information Processing > Translation
